Organism: Pararhodospirillum oryzae. Proteins placed by automatic annotation (unreviewed entries).

Sub-pathway: sn-glycerol 3-phosphate from glycerol
Step 1 of 1: glycerol kinase (EC 2.7.1.30). Genes: glpK (ROR02_22020, A0A512H9E7)
  glycerol + ATP = sn-glycerol 3-phosphate + ADP + H(+) [RHEA:21644]

Pathway: glycerol degradation via glycerol kinase pathway (polyol metabolism) in Pararhodospirillum oryzae.
